Sec pathway in Jeotgalicoccus saudimassiliensis 13MG44

Genome GCF_000756715.1 (Bacilli); 7 of 9 orthologous groups present.

- SecA, Preprotein translocase subunit SecA (COG0653): RZ44_RS00910 (WP_035807502.1, 841 aa)
- SecE, Preprotein translocase subunit SecE (COG0690): RZ44_RS08810 (WP_035810500.1, 58 aa)
- SecG, Protein translocase subunit SecG (COG1314): RZ44_RS01060 (WP_035807544.1, 76 aa)
- SecY, Preprotein translocase subunit SecY (COG0201): RZ44_RS06460 (WP_035809672.1, 433 aa)
- Srp, Signal recognition particle GTPase Srp/Ffh (COG0541): RZ44_RS02480 (WP_035808100.1, 448 aa)
- FtsY, Signal recognition particle GTPase FtsY (COG0552): RZ44_RS02470 (WP_035808091.1, 369 aa)
- YidC, Membrane protein insertase Oxa1/YidC/SpoIIIJ (COG0706): RZ44_RS09840 (WP_035810904.1, 287 aa)
Not found in this genome: SecB (COG1952), Oxa1 (COG1422)
